Pathway: Steroid biosynthesis - Vespa crabro (European hornet)
KEGG pathway vcrb00100
Organism: Vespa crabro (European hornet) (Eukaryotes > Animals > Insects > Hymenoptera)
Genes are placed on KEGG's reference pathway by orthology. The organism may not use every step.
Class: Metabolism > Lipid metabolism

[Reactions]
  4,4-Dimethyl-5alpha-cholesta-8,14,24-trien-3beta-ol => 14-Demethyllanosterol. 14-Demethyllanosterol + NADP+ <=> 4,4-Dimethyl-5alpha-cholesta-8,14,24-trien-3beta-ol + NADPH + H+ (R05639, EC 1.3.1.70). Catalysed by Delta14-sterol reductase (lamin-B receptor): LBR (124426035).
  Cholesterol <=> Cholesterol ester. Acyl-CoA + Cholesterol <=> CoA + Cholesterol ester (R01461, EC 2.3.1.26). Catalysed by sterol O-acyltransferase: 124423761.
  Cholesterol ester => Cholesterol. Cholesterol ester + H2O <=> Cholesterol + Fatty acid (R01462, EC 3.1.1.13). Catalysed by lysosomal acid lipase/cholesteryl ester hydrolase: 124433046.
